A KEGG organism pathway
Organism: Dipodomys ordii (Ord's kangaroo rat) (Eukaryotes > Animals > Mammals > Rodents)
Genes are placed on KEGG's reference pathway by orthology. The organism may not use every step.

Interactions and regulation (reference wiring, genes placed by orthology):
Key: -> activation, -| inhibition, => induced expression, =| repressed expression, --- binding, -+- dissociation, ..> indirect effect, -/- lost interaction, ... state change.
Lama2/Lama1 --- Dag1
Dag1 --- Dag1
Dag1 --- 105993437 [DMD]; the complex of Sgcd + Sgcg/Sgcz + Sgcb + Sgca/Sgce
105993437 [DMD] --- Actb/Actg1
the complex of Itga1 group (Itga1, Itga2, Itga2b, Itga3, Itga4, Itga5, Itga6, Itga7, Itga8, Itga9, Itga10, Itga11, Itgav) + Itgb1 group (Itgb1, Itgb3, Itgb4, Itgb6, Itgb7, Itgb8, 105987905 [ITGB5]) --- Actb/Actg1
Cav3 --- Nos1
Nos1 --- the complex of Snta1/Sntb2/Sntb1 + Dtna + 105993437 [DMD]
Gnas/105991667 [GNAS] -> Adcy1 group (Adcy1, Adcy2, Adcy3, Adcy4, Adcy5, Adcy6, Adcy7, Adcy8, Adcy9)
Adcy1 group -> 3',5'-Cyclic AMP
3',5'-Cyclic AMP -> Prkacb/Prkaca
Prkacb/Prkaca -> Cacna1c group (Cacna1c, Cacna1d, Cacna1f, Cacna1s, Cacnb1, Cacnb2, Cacnb3, Cacnb4, Cacna2d1, Cacna2d2, Cacna2d3, Cacna2d4, Cacng1, Cacng2, Cacng3, Cacng4, Cacng5, Cacng6, Cacng7, Cacng8, 106002210 [CACNG1], 105994343 [CACNG2]); Ryr2 (phosphorylation)
Prkacb/Prkaca -| Pln (phosphorylation)
Pln -| Atp2a1/Atp2a3/Atp2a2
Tnnc1 --- Tnni3; Tnnt2
Tnnt2 --- Tnni3; Tpm1 group (Tpm1, Tpm2, Tpm4, 105984756 [TPM2], 105981274 [TPM3], 106002414 [TPM3])
Tnni3 --- 105981033 [ACTC1]
105981033 [ACTC1] --- Tpm1 group; Myh7/105992465 [MYH6_7]
Myh7/105992465 [MYH6_7] --- Myl3; Myl2
Mybpc3 --- Myh7/105992465 [MYH6_7]

Genes:
Tnf (105997009): tumor necrosis factor isoform X1 [K03156]
Prkacb (105987133): cAMP-dependent protein kinase catalytic subunit beta isoform X1 [K04345; EC 2.7.11.11]
Prkaca (105999274): cAMP-dependent protein kinase catalytic subunit alpha [K04345; EC 2.7.11.11]
Gnas (105991666): guanine nucleotide-binding protein G(s) subunit alpha isoform X1 [K04632]
105991667: neuroendocrine secretory protein 55-like [K04632]
Cacna1c (105991064): voltage-dependent L-type calcium channel subunit alpha-1C [K04850]
Cacna1d (105996591): voltage-dependent L-type calcium channel subunit alpha-1D isoform X1 [K04851]
Cacna1f (105997824): voltage-dependent L-type calcium channel subunit alpha-1F [K04853]
Cacna1s (105986412): voltage-dependent L-type calcium channel subunit alpha-1S [K04857]
Cacna2d1 (105992916): voltage-dependent calcium channel subunit alpha-2/delta-1 [K04858]
Cacna2d2 (105994618): voltage-dependent calcium channel subunit alpha-2/delta-2 [K04859]
Cacna2d3 (105996579): voltage-dependent calcium channel subunit alpha-2/delta-3 [K04860]
Cacna2d4 (105991062): voltage-dependent calcium channel subunit alpha-2/delta-4 [K04861]
Cacnb1 (106002684): voltage-dependent L-type calcium channel subunit beta-1 [K04862]
Cacnb2 (105984496): voltage-dependent L-type calcium channel subunit beta-2 isoform X1 [K04863]
Cacnb3 (105987469): voltage-dependent L-type calcium channel subunit beta-3 isoform X1 [K04864]
Cacnb4 (105993857): voltage-dependent L-type calcium channel subunit beta-4 [K04865]
Cacng1 (106001540): voltage-dependent calcium channel gamma-1 subunit [K04866]
106002210: voltage-dependent calcium channel gamma-1 [K04866]
Cacng2 (105992052): voltage-dependent calcium channel gamma-2 subunit [K04867]
105994343: voltage-dependent calcium channel gamma-2 [K04867]
Cacng3 (105982063): voltage-dependent calcium channel gamma-3 subunit [K04868]
Cacng4 (106003041): voltage-dependent calcium channel gamma-4 subunit [K04869]
Cacng5 (106003047): voltage-dependent calcium channel gamma-5 subunit [K04870]
Cacng6 (105994330): voltage-dependent calcium channel gamma-6 subunit [K04871]
Cacng7 (105994328): voltage-dependent calcium channel gamma-7 subunit [K04872]
Cacng8 (105994226): voltage-dependent calcium channel gamma-8 subunit [K04873]
Ryr2 (105980376): ryanodine receptor 2 [K04962]
Igf1 (105988510): insulin-like growth factor I isoform X1 [K05459]
Lama2 (105993504): laminin subunit alpha-2 [K05637]
Lama1 (105993774): laminin subunit alpha-1 [K05637]
Actb (105990935): actin, cytoplasmic 1 [K05692]
Actg1 (105998427): actin, cytoplasmic 2 [K05692]
Itgb1 (105980489): integrin beta-1 [K05719]
Slc8a3 (105984265): solute carrier family 8 (sodium/calcium exchanger) [K05849]
Slc8a1 (105986874): solute carrier family 8 (sodium/calcium exchanger) [K05849]
Slc8a2 (105997977): solute carrier family 8 (sodium/calcium exchanger) [K05849]
Pln (105998174): phospholamban [K05852]
Atp2a1 (105981966): sarcoplasmic/endoplasmic reticulum calcium ATPase 1 isoform X1 [K05853; EC 7.2.2.10]
Atp2a3 (105983463): sarcoplasmic/endoplasmic reticulum calcium ATPase 3 isoform X1 [K05853; EC 7.2.2.10]
Atp2a2 (105990638): sarcoplasmic/endoplasmic reticulum calcium ATPase 2 [K05853; EC 7.2.2.10]
Tnnc1 (105996590): troponin C, slow skeletal and cardiac muscles [K05865]
Dag1 (105994595): dystroglycan [K06265]
Itga2b (105997503): integrin alpha-IIb [K06476]
Itga1 (105987296): integrin alpha-1 [K06480]
Itga2 (105987295): integrin alpha-2 [K06481]
Itga3 (106003202): integrin alpha-3 [K06482]
Itga4 (105995125): integrin alpha-4 [K06483]
Itga5 (105997953): integrin alpha-5 [K06484]
Itga6 (105994005): integrin alpha-6 [K06485]
Itgav (105995249): integrin alpha-V [K06487]
Itgb3 (105998521): integrin beta-3 [K06493]
Itgb4 (105980088): integrin beta-4 isoform X1 [K06525]
Itga7 (105987121): integrin alpha-7 [K06583]
Itga8 (105984520): integrin alpha-8 [K06584]
Itga9 (105996293): integrin alpha-9 [K06585]
Itga10 (105987066): integrin alpha-10 [K06586]
Itga11 (105982338): integrin alpha-11 [K06587]
105987905: integrin beta 5 [K06588]
Itgb6 (105996530): integrin beta-6 isoform X1 [K06589]
Itgb7 (105997942): integrin beta-7 [K06590]
Itgb8 (105991352): integrin beta-8 [K06591]
Des (105981975): desmin [K07610]
Adcy1 (105998287): adenylate cyclase type 1 [K08041; EC 4.6.1.1]
Adcy2 (105983849): adenylate cyclase type 2 [K08042; EC 4.6.1.1]
Adcy3 (105983683): adenylate cyclase type 3 isoform X1 [K08043; EC 4.6.1.1]
Adcy4 (105992475): adenylate cyclase type 4 [K08044; EC 4.6.1.1]
Adcy5 (105987907): adenylate cyclase type 5 [K08045; EC 4.6.1.1]
Adcy6 (105987548): adenylate cyclase type 6 [K08046; EC 4.6.1.1]
Adcy7 (105994440): adenylate cyclase type 7 isoform X1 [K08047; EC 4.6.1.1]
Adcy8 (105992323): adenylate cyclase type 8 isoform X1 [K08048; EC 4.6.1.1]
Adcy9 (105981874): adenylate cyclase type 9 [K08049; EC 4.6.1.1]
105981274: tropomyosin 3 [K09290]
106002414: tropomyosin 3 [K09290]
Agt (105984546): angiotensinogen [K09821]
Myl2 (105990664): myosin regulatory light chain 2, ventricular/cardiac muscle isoform [K10351]
105993437: dystrophin [K10366]
Tpm1 (105981120): tropomyosin alpha-1 chain isoform X1 [K10373]
105984756: tropomyosin 2 [K10374]
Tpm2 (105993419): tropomyosin beta chain [K10374]
Tpm4 (105994731): tropomyosin alpha-4 chain [K10375]
Tnni3 (105999533): troponin I, cardiac muscle isoform X1 [K12044]
Tnnt2 (105986436): troponin T, cardiac muscle isoform X1 [K12045]
105981033: actin, alpha cardiac muscle [K12314]
Sgcd (105996737): delta-sarcoglycan [K12563]
Sgcg (106003199): gamma-sarcoglycan [K12564]
Sgca (106001762): alpha-sarcoglycan [K12565]
Sgcb (105980215): beta-sarcoglycan [K12566]
Ttn (105994103): titin [K12567; EC 2.7.11.1]
Mybpc3 (105996035): myosin-binding protein C, cardiac-type [K12568]
Emd (106000099): emerin [K12569]
Lmna (105984919): lamin [K12641]
Myl3 (105996264): myosin light chain 3 [K12749]
Cav3 (105981322): caveolin 3 [K12959]
Nos1 (105984213): nitric oxide synthase, brain [K13240; EC 1.14.13.39]
Tgfb1 (106000874): transforming growth factor beta-1 [K13375]
Tgfb2 (105984796): transforming growth factor beta-2 isoform X1 [K13376]
Tgfb3 (105983993): transforming growth factor beta-3 isoform X1 [K13377]
105992465: myosin heavy chain 6/7 [K17751]
Myh7 (105992471): myosin-7 [K17751]
Snta1 (105981494): alpha-1-syntrophin [K24063]
Sntb2 (105983029): LOW QUALITY PROTEIN: beta-2-syntrophin [K24064]
Sntb1 (105997695): LOW QUALITY PROTEIN: beta-1-syntrophin [K24064]
Dtna (105984656): dystrobrevin alpha isoform X1 [K26998]
Sgce (106000591): epsilon-sarcoglycan isoform X1 [K27061]
Sgcz (105992243): zeta-sarcoglycan [K27062]

This pathway is Dilated cardiomyopathy - Dipodomys ordii (Ord's kangaroo rat).
KEGG pathway dord05414
Class: Human Diseases > Cardiovascular disease

Dilated cardiomyopathy (DCM) is a heart muscle disease characterised by dilation and impaired contraction of the left or both ventricles that results in progressive heart failure and sudden cardiac death from ventricular arrhythmia. Genetically inherited forms of DCM ("familial" DCM) have been identified in 25-35% of patients presenting with this disease, and the inherited gene defects are an important cause of "familial" DCM. The pathophysiology may be separated into two categories: defects in force generation and defects in force transmission. In cases where an underlying pathology cannot be identified, the patient is diagnosed with an "idiopathic" DCM. Current hypotheses regarding causes of "idiopathic" DCM focus on myocarditis induced by enterovirus and subsequent autoimmune myocardium impairments. Antibodies to the beta1-adrenergic receptor (beta1AR), which are detected in a substantial number of patients with "idiopathic" DCM, may increase the concentration of intracellular cAMP and intracellular Ca2+, a condition often leading to a transient hyper-performance of the heart followed by depressed heart function and heart failure.
